Organism: Ruegeria denitrificans. Proteins placed by automatic annotation (unreviewed entries).

Member: 6-carboxytetrahydropterin synthase (EC 4.1.2.50). Genes: queD (RUE5091_04176, A0A0N7MAX4)
  7,8-dihydroneopterin 3'-triphosphate + H2O = 6-carboxy-5,6,7,8-tetrahydropterin + triphosphate + acetaldehyde + 2 H(+) [RHEA:27966]
Member: 7-carboxy-7-deazaguanine synthase (EC 4.3.99.3). Genes: queE (RUE5091_04175, A0A0P1IPW9)
  6-carboxy-5,6,7,8-tetrahydropterin + H(+) = 7-carboxy-7-carbaguanine + NH4(+) [RHEA:27974]
Member: 7-cyano-7-deazaguanine synthase (EC 6.3.4.20). Genes: queC (RUE5091_04177, A0A0P1IJV9)
  7-carboxy-7-carbaguanine + NH4(+) + 2 ATP = 7-cyano-7-carbaguanine + 2 AMP + 2 diphosphate + 2 H(+) [RHEA:27982]

Pathway: 7-cyano-7-deazaguanine biosynthesis (purine metabolism) in Ruegeria denitrificans.
